Autophagy - other - Lucilia sericata (common green bottle fly)
KEGG pathway lsq04136
Organism: Lucilia sericata (common green bottle fly) (Eukaryotes > Animals > Insects > Diptera)
Derived from the reference map by orthology, which does not show that the pathway is active here.
Class: Cellular Processes > Transport and catabolism

Autophagy is a degradative pathway for the removal of cytoplasmic materials in eukaryotic cells, and is characterized by the formation of a double-membrane structure called the autophagosome, either in a housekeeping capacity or during stress and senescence. The process of autophagy could be divided into several stages: induction, vesicle nucleation, elongation and closure, and fusion and digestion. Most essential autophagic machineries are conserved throughout eukaryotes (see map04140 for animals and map04138 for fungi). This map is for other eukaryotes including plants and protists, where autophagy related genes (ATGs) play similar roles in the life cycle. However, autophagy has been relatively less studied in lower eukaryotes.

Interactions and regulation (reference wiring, genes placed by orthology):
* Key: -> activation, -| inhibition, => induced expression, =| repressed expression, --- binding, -+- dissociation, ..> indirect effect, -/- lost interaction, ... state change.
* raptor --- Tor
* Tor --- 119615019 [MLST8]
* the complex of raptor + Tor + 119615019 [MLST8] -| the complex of Atg1 + 119611412 [ATG13] + Atg101 (phosphorylation)
* the complex of raptor + Tor + 119615019 [MLST8] -> Tap42
* Tap42 -> mts
* mts -| the complex of Atg1 + 119611412 [ATG13] + Atg101 (dephosphorylation)
* Atg1 -> 119611412 [ATG13]
* 119611412 [ATG13] --- Atg101
* Pi3K59F -> 1-Phosphatidyl-D-myo-inositol (phosphorylation)
* Atg10 -> Atg12
* Atg5 --- Atg12
* 119606984 [ATG16L1] --- the complex of Atg12 + Atg5
* the complex of 119606984 [ATG16L1] + Atg12 + Atg5 -> Atg8a (indirect effect)
* the complex of 119606984 [ATG16L1] + Atg12 + Atg5 -> Atg3
* Atg3 -> Atg8a
* Atg4b/Atg4a -> Atg8a
* Atg4b/Atg4a -| the complex of Atg8a + Phosphatidylethanolamine
* Atg7 -> Atg12; Atg8a

Genes:
* raptor (119614466): regulatory-associated protein of mTOR [K07204]
* Tor (119612900): serine/threonine-protein kinase Tor [K07203; EC 2.7.11.1]
* 119615019: LOW QUALITY PROTEIN: protein LST8 homolog [K08266]
* Atg1 (119609302): serine/threonine-protein kinase unc-51 [K08269; EC 2.7.11.1]
* 119611412: autophagy-related protein 13 homolog [K08331]
* Atg101 (119608339): autophagy-related protein 101 [K19730]
* Tap42 (119600154): immunoglobulin-binding protein 1 [K17606]
* mts (119607042): serine/threonine-protein phosphatase PP2A [K04382; EC 3.1.3.16]
* Atg9 (119611722): autophagy-related protein 9A [K17907]
* 119611367: LOW QUALITY PROTEIN: autophagy-related protein 2 homolog A-like [K17906]
* 119611699: LOW QUALITY PROTEIN: autophagy-related protein 2 homolog A-like [K17906]
* Atg18a (119608971): WD repeat domain phosphoinositide-interacting protein 2 isoform X1 [K17908]
* 119609398: WD repeat domain phosphoinositide-interacting protein 2 isoform X1 [K17908]
* Atg6 (119610725): beclin-1-like protein [K08334]
* Pi3K59F (119603971): phosphatidylinositol 3-kinase catalytic subunit type 3 [K00914; EC 2.7.1.137]
* Vps15 (119603102): phosphoinositide 3-kinase regulatory subunit 4 [K08333; EC 2.7.11.1]
* Atg12 (119607843): autophagy protein 12-like [K08336]
* Atg5 (119604536): autophagy protein 5 [K08339]
* 119606984: autophagy-related protein 16-like isoform X1 [K17890]
* Atg7 (119606059): ubiquitin-like modifier-activating enzyme ATG7 [K08337]
* Atg10 (119615440): ubiquitin-like-conjugating enzyme ATG10 [K17888]
* Atg3 (119600241): ubiquitin-like-conjugating enzyme ATG3 [K08343]
* Atg8a (119608406): gamma-aminobutyric acid receptor-associated protein [K08341]
* Atg4b (119599571): cysteine protease ATG4C isoform X1 [K08342; EC 3.4.22.-]
* Atg4a (119599748): cysteine protease ATG4B isoform X1 [K08342; EC 3.4.22.-]
